# Glycosylphosphatidylinositol (GPI)-anchor biosynthesis - Nestor notabilis (Kea)
KEGG pathway nnt00563
Organism: Nestor notabilis (Kea) (Eukaryotes > Animals > Birds > Psittaciformes)
The steps and any description are KEGG's general ones. This genome's genes are matched to them by orthology.
Class: Metabolism > Glycan biosynthesis and metabolism

GPI-anchor biosynthesis, core oligosaccharide (module M00065, partly present)
Step 1: 1-Phosphatidyl-D-myo-inositol => (GlcNAc)1 (Ino-P)1. UDP-N-acetyl-D-glucosamine + 1-Phosphatidyl-D-myo-inositol <=> UDP + G00143 (R05916, EC 2.4.1.198). Catalysed by phosphatidylinositol N-acetylglucosaminyltransferase subunit A: PIGA (104412950); phosphatidylinositol N-acetylglucosaminyltransferase subunit H: PIGH (104406657); phosphatidylinositol N-acetylglucosaminyltransferase subunit C: PIGC (104410088); phosphatidylinositol N-acetylglucosaminyltransferase subunit Q: PIGQ (104412648); phosphatidylinositol N-acetylglucosaminyltransferase subunit P: PIGP (104401902); dolichol phosphate-mannose biosynthesis regulatory protein: DPM2 (104407298); phosphatidylinositol N-acetylglucosaminyltransferase subunit Y: PIGY (104408126).
Step 2: (GlcNAc)1 (Ino-P)1 => (GlcN)1 (Ino-P)1. G00143 + H2O <=> G00144 + Acetate (R05917, EC 3.5.1.89). Catalysed by N-acetylglucosaminylphosphatidylinositol deacetylase: PIGL (104406373).
Step 3: (GlcN)1 (Ino-P)1 => (GlcN)1 (Ino(acyl)-P)1. G00144 + Palmitoyl-CoA <=> G00145 + CoA (R05918, EC 2.3.-.-). Catalysed by glucosaminylphosphatidylinositol acyltransferase: PIGW (104399007).
Step 4: (GlcN)1 (Ino(acyl)-P)1 => (GlcN)1 (Ino(acyl)-P)1 (Man)1. Dolichyl phosphate D-mannose + G00145 <=> Dolichyl phosphate + G00146 (R05919, EC 2.4.1.-). Catalysed by GPI mannosyltransferase 1 subunit M: PIGM (104412288); GPI mannosyltransferase 1 subunit X: PIGX (104400083).
Step 5: (GlcN)1 (Ino(acyl)-P)1 (Man)1 <=> (GlcN)1 (Ino(acyl)-P)1 (Man)2. G00146 + Dolichyl phosphate D-mannose <=> G13128 + Dolichyl phosphate (R12350, EC 2.4.1.-). Catalysed by GPI mannosyltransferase 2: PIGV (104404292).
Step 6: (GlcN)1 (Ino(acyl)-P)1 (Man)2 <=> (GlcN)1 (Ino(acyl)-P)1 (Man)2 (EtN)1 (P)1. G13128 + Phosphatidylethanolamine <=> G00148 + 1,2-Diacyl-sn-glycerol (R12351, EC 2.7.-.-). Catalysed by GPI ethanolamine phosphate transferase 1: PIGN (104401632).
Step 7: (GlcN)1 (Ino(acyl)-P)1 (Man)2 (EtN)1 (P)1 => (GlcN)1 (Ino(acyl)-P)1 (Man)3 (EtN)1 (P)1. Dolichyl phosphate D-mannose + G00148 <=> Dolichyl phosphate + G00149 (R05922, EC 2.4.1.-). Catalysed by GPI mannosyltransferase 3: PIGB (104404719).
Step 8: (GlcN)1 (Ino(acyl)-P)1 (Man)3 (EtN)1 (P)1 => (GlcN)1 (Ino(acyl)-P)1 (Man)3 (EtN)2 (P)2. Phosphatidylethanolamine + G00149 <=> 1,2-Diacyl-sn-glycerol + G13044 (R08107, EC 2.7.-.-). Catalysed by GPI ethanolamine phosphate transferase 3 subunit O: PIGO (104399074).
Step 9: (GlcN)1 (Ino(acyl)-P)1 (Man)3 (EtN)2 (P)2 => (GlcN)1 (Ino(acyl)-P)1 (Man)3 (EtN)3 (P)3. Phosphatidylethanolamine + G13044 <=> 1,2-Diacyl-sn-glycerol + G13152 (R12702, EC 2.7.-.-). Catalysed by ethanolamine phosphate transferase 2 subunit G: PIGG (104403697).

GPI-anchor remodeling (module M00983, partly present)
Step 1: C22970 => C22971. C22970 + H2O <=> C22971 + Hexadecanoic acid (R13398, EC 3.-.-.-). Catalysed by GPI inositol-deacylase: PGAP1 (104412116).
Step 2: C22971 => C22963. C22971 + H2O <=> C22963 + Ethanolamine phosphate (R13399, EC 3.1.-.-). Catalysed by ethanolamine phosphate phosphodiesterase: MPPE1 (104400207).
Step 3: C22963 => C22964. Reaction R13394. No gene is listed for this step.
Step 4: C22964 => C22965. C22964 + Stearoyl-CoA <=> C22965 + CoA (R13396, EC 2.3.1.-). Catalysed by post-GPI attachment to proteins factor 2: PGAP2 (104404931).

Further reactions
(GlcN)1 (Ino-P)1 => 6-(alpha-D-glucosaminyl)-1D-myo-inositol. G00144 + H2O <=> 6-(alpha-D-glucosaminyl)-1D-myo-inositol + Phosphatidate (R06623, EC 3.1.4.50). Catalysed by glycosylphosphatidylinositol phospholipase D: 104402944.
Dolichyl phosphate D-mannose + (GlcN)1 (Ino(acyl)-P)1 (Man)3 (EtN)1 (P)1 => (GlcN)1 (Ino(acyl)-P)1 (Man)4 (EtN)1 (P)1. Dolichyl phosphate D-mannose + G00149 <=> Dolichyl phosphate + G00140 (R07129, EC 2.4.1.-). Catalysed by GPI mannosyltransferase 4: PIGZ (104401973).
(GlcN)1 (Ino(acyl)-P)1 (Man)4 (EtN)1 (P)1 + Phosphatidylethanolamine => (GlcN)1 (Ino(acyl)-P)1 (Man)4 (EtN)2 (P)2. Phosphatidylethanolamine + G00140 <=> 1,2-Diacyl-sn-glycerol + G00141 (R05923, EC 2.7.-.-). Catalysed by GPI ethanolamine phosphate transferase 3 subunit O: PIGO.
(GlcN)1 (Ino(acyl)-P)1 (Man)4 (EtN)2 (P)2 + Phosphatidylethanolamine => (GlcN)1 (Ino(acyl)-P)1 (Man)4 (EtN)3 (P)3. Phosphatidylethanolamine + G00141 <=> 1,2-Diacyl-sn-glycerol + G00151 (R05924, EC 2.7.-.-). Catalysed by ethanolamine phosphate transferase 2 subunit G: PIGG.
C22972 => Hexadecanoic acid + C22966. C22972 + H2O <=> C22966 + Hexadecanoic acid (R12687, EC 3.-.-.-). Catalysed by GPI inositol-deacylase: PGAP1.
(GlcN)1 (Man)3 (EtN)2 (P)2 (protein)1 (Ino-P)1 => (GalNAc)1 (GlcN)1 (Man)3 (EtN)2 (P)2 (protein)1 (Ino-P)1. UDP-N-acetyl-D-galactosamine + G13046 <=> UDP + G13350 (R13390). Catalysed by post-GPI attachment to proteins factor 4: PGAP4 (104399708).

Other genes on the map
PIGK (104411907): GPI-anchor transamidase [K05290]
PIGS (104401942): LOW QUALITY PROTEIN: GPI transamidase component PIG-S [K05291]
PIGT (104399827): GPI transamidase component PIG-T [K05292]
PIGU (104402655): phosphatidylinositol glycan anchor biosynthesis class U protein [K05293]
